Folate biosynthesis in unclassified Lachnoclostridium (metagenomic species pangenome msp_0233)
Subsystem of Gut microbiome atlas model msp_0233, a genome-scale metabolic model of unclassified Lachnoclostridium (metagenomic species pangenome msp_0233). It holds 9 reactions.
The model file names no subsystems; reactions are grouped by the subsystem or pathway that their identifiers have in BiGG, VMH, KEGG or MetaCyc, so a group may be only a fragment of its pathway.

1. GTP 7,8-8,9-dihydrolase, EC 3.5.4.16
   H2O + GTP => Formamidopyrimidine nucleoside triphosphate  (cytosol)

2. Formamidopyrimidine nucleoside triphosphate 7,8-8,9-dihydrolase, EC 3.5.4.16
   H2O + Formamidopyrimidine nucleoside triphosphate <=> Formate + H+ + 2,5-Diaminopyrimidine nucleoside triphosphate  (cytosol)

3. GTP 7,8-8,9-dihydrolase, EC 3.5.4.16, 6.-.-.-
   2,5-Diaminopyrimidine nucleoside triphosphate <=> 2,5-Diamino-6-(5'-triphosphoryl-3',4'-trihydroxy-2'-oxopentyl)- amino-4-oxopyrimidine  (cytosol)

4. 2-Amino-4-hydroxy-6-(erythro-1,2,3-trihydroxypropyl), EC 3.5.4.16
   2,5-Diamino-6-(5'-triphosphoryl-3',4'-trihydroxy-2'-oxopentyl)- amino-4-oxopyrimidine => H2O + 7,8-Dihydroneopterin 3'-triphosphate  (cytosol)

5. 2-Amino-4-hydroxy-6-(erythro-1,2,3-trihydroxypropyl), EC 4.2.3.12
   7,8-Dihydroneopterin 3'-triphosphate <=> H+ + Triphosphate + 6-Pyruvoyltetrahydropterin  (cytosol)

6. Tetrahydrofolate:L-glutamate gamma-ligase (ADP-forming), EC 6.3.2.17
   ATP + L-Glutamate + Tetrahydrofolate => ADP + Phosphate + H+ + THF-L-glutamate  (cytosol)

7. 7,8-dihydropteroate:L-glutamate ligase (ADP-forming), EC 6.3.2.12, 6.3.2.17
   ATP + L-Glutamate + Dihydropteroate => ADP + Phosphate + H+ + Dihydrofolate  (cytosol)

8. 2-Amino-4-hydroxy-6-(D-erythro-1,2,3-trihydroxypropyl)-7,8-, EC 4.1.2.25
   Dihydroneopterin <=> Glycolaldehyde + 6-hydroxymethyl dihydropterin  (cytosol)

9. ATP:2-amino-4-hydroxy-6-hydroxymethyl-7,8-dihydropteridine, EC 2.7.6.3
   ATP + 6-hydroxymethyl dihydropterin => AMP + 2-Amino-4-hydroxy-6-hydroxymethyl-7-8-dihydropteridinediphosphate  (cytosol)